Organism: Lotus japonicus
Source: MapMan bin assignment (MapMan store resource 543)

Genes assigned to this bin (1):
- lotjagi3g1v0014900

MapMan bin: DNA damage response > base excision repair (BER) > DNA repair protein (XRCC1)
Identifier: 14.5.7
Parent bin: DNA damage response > base excision repair (BER)
